Oxidative Phosphorylation in Malonomonas rubra DSM 5091
Subsystem of EMBL GEMs Malonomonas rubra DSM 5091, a genome-scale metabolic model of Malonomonas rubra DSM 5091. It holds 14 reactions and 41 genes.
The model file names no subsystems; reactions are grouped by the subsystem or pathway that their identifiers have in BiGG, VMH, KEGG or MetaCyc, so a group may be only a fragment of its pathway.

1. Calcium transport via ABC system (CA2abc), EC 3.6.3.8
   ATP [cytosol] + H2O [cytosol] + Calcium [extracellular space] -> ADP [cytosol] + Calcium [cytosol] + H+ [cytosol] + Phosphate [cytosol]
   Genes: WP_072905965.1

2. Cytochrome oxidase bd (ubiquinol-8: 2 protons) (CYTBD)
   2 H+ [cytosol] + 0.5 O2 [cytosol] + Ubiquinol-8 [cytosol] -> H2O [cytosol] + Ubiquinone-8 [cytosol] + 2 H+ [extracellular space]
   Genes: WP_072905242.1 and WP_072905244.1

3. Cytochrome oxidase bd (ubiquinol-8: 2 protons) (periplasm) (CYTBDpp)
   2 H+ [cytosol] + 0.5 O2 [cytosol] + Ubiquinol-8 [cytosol] -> H2O [cytosol] + Ubiquinone-8 [cytosol] + 2 H+ [periplasm]
   Genes: WP_072905242.1 and WP_072905244.1

4. L-Lactate dehydrogenase (ubiquinone) (L_LACD2), EC 1.1.2.3
   L-Lactate + Ubiquinone-8 -> Pyruvate + Ubiquinol-8  (cytosol)
   Genes: WP_072906847.1 and WP_072909150.1 and WP_072909151.1

5. NADH dehydrogenase (ubiquinone-8 ) (NADH5)
   H+ + Nicotinamide adenine dinucleotide - reduced + Ubiquinone-8 -> Nicotinamide adenine dinucleotide + Ubiquinol-8  (cytosol)
   Genes: WP_072905058.1

6. NADH dehydrogenase (demethylmenaquinone-8 & 0 protons) (NADH9)
   2-Demethylmenaquinone 8 + H+ + Nicotinamide adenine dinucleotide - reduced -> 2-Demethylmenaquinol 8 + Nicotinamide adenine dinucleotide  (cytosol)
   Genes: WP_072905058.1

7. NADPH Quinone Reductase (Ubiquinone-8) (NADPHQR2)
   H+ + Nicotinamide adenine dinucleotide phosphate - reduced + Ubiquinone-8 -> Nicotinamide adenine dinucleotide phosphate + Ubiquinol-8  (cytosol)
   Genes: WP_072910036.1

8. QRr
   H+ + Nicotinamide adenine dinucleotide phosphate - reduced + Ubiquinone -> Nicotinamide adenine dinucleotide phosphate + Ubiquinol  (cytosol)
   Genes: WP_072908612.1

9. Thioredoxin reductase (NADPH) (TRDR), EC 1.8.1.9
   H+ + Nicotinamide adenine dinucleotide phosphate - reduced + Oxidized thioredoxin -> Nicotinamide adenine dinucleotide phosphate + Reduced thioredoxin  (cytosol)
   Genes: WP_072906378.1 or WP_072907939.1 or WP_072910048.1 or (WP_072906899.1 and WP_072907939.1)

10. Cytochrome oxidase bd (menaquinol-8: 2 protons) (periplasm) (CYTBD2pp)
   2 H+ [cytosol] + Menaquinol 8 [cytosol] + 0.5 O2 [cytosol] -> H2O [cytosol] + Menaquinone 8 [cytosol] + 2 H+ [periplasm]
   Genes: WP_072905242.1 and WP_072905244.1

11. L-Lactate dehydrogenase (menaquinone) (L_LACD3), EC 1.1.2.3
   L-Lactate + Menaquinone 8 -> Menaquinol 8 + Pyruvate  (cytosol)
   Genes: WP_072906847.1 and WP_072909150.1 and WP_072909151.1

12. NADH dehydrogenase (menaquinone-8 & 0 protons) (NADH10)
   H+ + Menaquinone 8 + Nicotinamide adenine dinucleotide - reduced -> Menaquinol 8 + Nicotinamide adenine dinucleotide  (cytosol)
   Genes: WP_072905058.1

13. NADH dehydrogenase (menaquinone-8 & 3 protons) (periplasm) (NADH17pp), EC 1.6.5.3
   4 H+ [cytosol] + Menaquinone 8 [cytosol] + Nicotinamide adenine dinucleotide - reduced [cytosol] -> Menaquinol 8 [cytosol] + Nicotinamide adenine dinucleotide [cytosol] + 3 H+ [periplasm]
   Genes: (WP_072907013.1 and WP_072907015.1 and WP_072907016.1 and WP_072907018.1 and WP_072907019.1 and WP_072907021.1 and WP_072907023.1 and WP_072907025.1 and WP_072907027.1 and WP_072907114.1 and WP_084091812.1 and WP_084091824.1) or (WP_072908108.1 and WP_072908110.1 and WP_072908112.1 and WP_072908114.1 and WP_072908116.1 and WP_072908118.1 and WP_072908120.1 and WP_072908122.1 and WP_072908124.1 and WP_072908126.1 and WP_072908128.1 and WP_072908130.1 and WP_072908132.1 and WP_072908261.1)

14. NADPH Quinone Reductase (Menaquinone-8) (NADPHQR3)
   H+ + Menaquinone 8 + Nicotinamide adenine dinucleotide phosphate - reduced -> Menaquinol 8 + Nicotinamide adenine dinucleotide phosphate  (cytosol)
   Genes: WP_072908199.1 and WP_072908201.1

Genes: WP_072905965.1, WP_072905242.1, WP_072905244.1, WP_072906847.1, WP_072909150.1, WP_072909151.1, WP_072905058.1, WP_072907013.1, WP_072907015.1, WP_072907016.1, WP_072907018.1, WP_072907019.1, WP_072907021.1, WP_072907023.1, WP_072907025.1, WP_072907027.1, WP_072907114.1, WP_084091812.1, WP_084091824.1, WP_072908108.1, WP_072908110.1, WP_072908112.1, WP_072908114.1, WP_072908116.1, WP_072908118.1, WP_072908120.1, WP_072908122.1, WP_072908124.1, WP_072908126.1, WP_072908128.1, WP_072908130.1, WP_072908132.1, WP_072908261.1, WP_072910036.1, WP_072908199.1, WP_072908201.1, WP_072908612.1, WP_072906378.1, WP_072907939.1, WP_072910048.1, WP_072906899.1